Tetrahydrofolate interconversion in Sphingobacterium humi

Class: One-carbon metabolism. Proteins placed by automatic annotation (unreviewed entries).

Member: glycine hydroxymethyltransferase (EC 2.1.2.1). Genes: glyA (GQF63_14965, A0A6N8L0R1)
  (6R)-5,10-methylene-5,6,7,8-tetrahydrofolate + glycine + H2O = (6S)-5,6,7,8-tetrahydrofolate + L-serine [RHEA:15481]
Member: methylenetetrahydrofolate reductase (NADH) (EC 1.5.1.54); methylenetetrahydrofolate reductase [NAD(P)H] (EC 1.5.1.20). Genes: metF (GQF63_13550, A0A6N8KZY1)
  (6S)-5-methyl-5,6,7,8-tetrahydrofolate + NAD(+) = (6R)-5,10-methylene-5,6,7,8-tetrahydrofolate + NADH + H(+) [RHEA:19821]
Member: methenyltetrahydrofolate cyclohydrolase (EC 3.5.4.9); methylenetetrahydrofolate dehydrogenase (NADP(+)) (EC 1.5.1.5). Genes: folD (GQF63_03515, A0A6N8KUP9)
  (6R)-5,10-methenyltetrahydrofolate + H2O = (6R)-10-formyltetrahydrofolate + H(+) [RHEA:23700]
  (6R)-5,10-methylene-5,6,7,8-tetrahydrofolate + NADP(+) = (6R)-5,10-methenyltetrahydrofolate + NADPH [RHEA:22812]
